FMN biosynthesis in Candidatus Nitrososphaera evergladensis SR1

Class: Cofactor biosynthesis. Proteins placed by automatic annotation (unreviewed entries).

Sub-pathway: FMN from riboflavin (CTP route)
Step 1 of 1: CTP-dependent riboflavin kinase (EC 2.7.1.161). Genes: NTE_01635 (A0A075MQ58)
  riboflavin + CTP = CDP + FMN + H(+) [RHEA:25021]
